RNA processing > pre-mRNA splicing > U2-type-intron-specific major spliceosome > U2 small nuclear ribonucleoprotein particle (snRNP) > splicing factor 3B complex > component SF3B4
Eucalyptus grandis, MapMan bin assignment (PLAZA 5.0)

Identifier: 16.2.1.2.4.4
Parent bin: RNA processing > pre-mRNA splicing > U2-type-intron-specific major spliceosome > U2 small nuclear ribonucleoprotein particle (snRNP) > splicing factor 3B complex

Genes assigned to this bin (1):
- LOC104414322 (splicing factor 3B subunit 4)
